Coenzyme F0 biosynthesis in Streptomonospora salina

Class: Cofactor biosynthesis. Proteins placed by automatic annotation (unreviewed entries).

Member: 5-amino-6-(D-ribitylamino)uracil--L-tyrosine 4-hydroxyphenyl transferase (EC 2.5.1.147); 7,8-didemethyl-8-hydroxy-5-deazariboflavin synthase (EC 4.3.1.32). Genes: HNR25_003314 (A0A841EET6)
  5-amino-6-(D-ribitylamino)uracil + L-tyrosine + S-adenosyl-L-methionine = 5-amino-5-(4-hydroxybenzyl)-6-(D-ribitylimino)-5,6-dihydrouracil + 2-iminoacetate + 5'-deoxyadenosine + L-methionine + H(+) [RHEA:55200]
  5-amino-5-(4-hydroxybenzyl)-6-(D-ribitylimino)-5,6-dihydrouracil + S-adenosyl-L-methionine = 7,8-didemethyl-8-hydroxy-5-deazariboflavin + 5'-deoxyadenosine + L-methionine + NH4(+) + H(+) [RHEA:55204]
